Protein homeostasis > ubiquitin-proteasome system > ubiquitin-fold protein conjugation > Cullin-based ubiquitylation complexes > CUL3-BTB E3 ubiquitin ligase complexes > BTB/POZ substrate adaptor activities > substrate adaptor (DOT3)
Brassica napus, MapMan bin assignment (PLAZA 5.0)

Identifier: 19.2.2.8.2.2.10
Parent bin: Protein homeostasis > ubiquitin-proteasome system > ubiquitin-fold protein conjugation > Cullin-based ubiquitylation complexes > CUL3-BTB E3 ubiquitin ligase complexes > BTB/POZ substrate adaptor activities

Genes assigned to this bin (2):
- A06p38900
- C07p39430
